Organism: Stutzerimonas zhaodongensis. Proteins placed by automatic annotation (unreviewed entries).

Member: anhydro-N-acetylmuramic acid kinase (EC 2.7.1.170). Genes: anmK (EA797_15715, A0A3M2HK07)
  1,6-anhydro-N-acetyl-beta-muramate + ATP + H2O = N-acetyl-D-muramate 6-phosphate + ADP + H(+) [RHEA:24952]
Member: UDP-N-acetylmuramate L-alanyl-gamma-D-glutamyl-meso-2,6-diaminoheptanedioate ligase (EC 6.3.2.45). Genes: mpl (EA797_03410, A0A3M2HRZ1)
  UDP-N-acetyl-alpha-D-muramate + L-alanyl-gamma-D-glutamyl-meso-2,6-diaminopimelate + ATP = UDP-N-acetyl-alpha-D-muramoyl-L-alanyl-gamma-D-glutamyl-meso-2,6-diaminopimelate + ADP + phosphate + H(+) [RHEA:29563]
Other members. Genes: nagZ (EA797_05845, A0A3M2HR87)

Pathway: peptidoglycan recycling (cell wall biogenesis) in Stutzerimonas zhaodongensis.
